1-deoxy-D-xylulose 5-phosphate biosynthesis in Candidatus Methylopumilus planktonicus

Class: Metabolic intermediate biosynthesis. Proteins placed by automatic annotation (unreviewed entries).

Sub-pathway: 1-deoxy-D-xylulose 5-phosphate from D-glyceraldehyde 3-phosphate and pyruvate
Step 1 of 1: 1-deoxy-D-xylulose-5-phosphate synthase (EC 2.2.1.7). Genes: dxs (BN1208_0369, A0A0D6EVG4)
  D-glyceraldehyde 3-phosphate + pyruvate + H(+) = 1-deoxy-D-xylulose 5-phosphate + CO2 [RHEA:12605]
